A KEGG organism pathway
Organism: Prionailurus bengalensis (leopard cat) (Eukaryotes > Animals > Mammals > Carnivora)
Genes are placed on KEGG's reference pathway by orthology. The organism may not use every step.

Interactions and regulation (reference wiring, genes placed by orthology):
  TLR4/TLR2 activates MYD88.
  TLR4/TLR2 indirectly activates NOS2.
  MYD88 activates IRAK1/IRAK4.
  IRAK1/IRAK4 activates TRAF6.
  TRAF6 activates the complex of TAB1/TAB2 + MAP3K7.
  The complex of TAB1/TAB2 + MAP3K7 indirectly phosphorylates NFKBIB/NFKBIA.
  NFKBIB/NFKBIA dissociates from NFKB1/RELA.
  NFKB1/RELA induces expression of IL1A, IL1B, IL12A/IL12B and TNF.
  NOS2 activates Nitric oxide.
  IL4 indirectly inhibits NOS2.
  IL10 indirectly inhibits NOS2.
  122486797 [C3]/122486798 [C3]/122486799 [C3] binds CR1L.
  CR1L indirectly activates PTGS2.
  PTGS2 activates Prostaglandin E2.
  122486797 [C3]/122486798 [C3]/122486799 [C3] binds ITGAM/ITGB2.
  ITGAM/ITGB2 indirectly activates PTGS2.
  TGFB1/TGFB2/TGFB3 indirectly inhibits NOS2.
  122469619 [IGH] binds FCGR1A/122475698 [FCGR3].
  FCGR1A/122475698 [FCGR3] indirectly activates MAPK12 group (MAPK12, MAPK11, MAPK14, MAPK13) and PTGS2.
  MAPK12 group induces expression of NOS2 and IL12A/IL12B.
  EEF1A2 group (EEF1A2, EEF1A1, 122482537 [EEF1A], 122496645 [EEF1A]) activates PTPN6.
  PTPN6 inhibits MAPK1/MAPK3 and JAK1/JAK2 by dephosphorylation.
  MAPK1/MAPK3 activates ELK1 and JUN by phosphorylation.
  ELK1 induces expression of FOS.
  JAK1/JAK2 activates STAT1 by phosphorylation.
  STAT1 induces expression of NOS2, IL12A/IL12B and 122489381 [MHC2]/122489382 [MHC2]/122489383 [MHC2].
  N-Acylsphingosine inhibits PRKCB.
  N-Acylsphingosine indirectly inhibits MAPK1/MAPK3.
  PRKCB activates the complex of NCF2 + NCF4 + NCF1.
  PRKCB activates MAPK1/MAPK3 by phosphorylation.
  The complex of NCF2 + NCF4 + NCF1 dissociates from the complex of CYBB + 122494596 [CYBA].
  IFNG binds the complex of IFNGR1 + IFNGR2.
  The complex of IFNGR1 + IFNGR2 binds JAK1/JAK2.
  The complex of IFNGR1 + IFNGR2 indirectly induces expression of MARCKSL1.

Genes:
  NFKB1 (122478010): nuclear factor NF-kappa-B p105 subunit isoform X1 [K02580]
  NFKBIB (122494083): NF-kappa-B inhibitor beta isoform X1 [K02581]
  TNF (122478253): tumor necrosis factor [K03156]
  TRAF6 (122483712): TNF receptor-associated factor 6 [K03175; EC 2.3.2.27]
  EEF1A2 (122467162): elongation factor 1-alpha 2 [K03231]
  122482537: elongation factor 1-alpha, oocyte form-like [K03231]
  EEF1A1 (122489694): elongation factor 1-alpha 1 [K03231]
  122496645: elongation factor 1-alpha 1-like [K03231]
  122486797: LOW QUALITY PROTEIN: complement C3-like [K03990]
  122486798: complement C3-like [K03990]
  122486799: complement C3-like [K03990]
  CR1L (122475746): LOW QUALITY PROTEIN: complement component receptor 1-like protein [K04011]
  MAPK1 (122470517): mitogen-activated protein kinase 1 [K04371; EC 2.7.11.24]
  MAPK3 (122471493): mitogen-activated protein kinase 3 isoform X1 [K04371; EC 2.7.11.24]
  ELK1 (122477978): ETS domain-containing protein Elk-1 [K04375]
  FOS (122469346): proto-oncogene c-Fos [K04379]
  IL1A (122497170): interleukin-1 alpha [K04383]
  TAB1 (122472775): TGF-beta-activated kinase 1 and MAP3K7-binding protein 1 isoform X1 [K04403]
  TAB2 (122490077): TGF-beta-activated kinase 1 and MAP3K7-binding protein 2 [K04404]
  MAP3K7 (122489770): mitogen-activated protein kinase kinase kinase 7 isoform X1 [K04427; EC 2.7.11.25]
  MAPK12 (122472987): mitogen-activated protein kinase 12 [K04441; EC 2.7.11.24]
  MAPK11 (122472989): mitogen-activated protein kinase 11 isoform X1 [K04441; EC 2.7.11.24]
  MAPK14 (122490348): mitogen-activated protein kinase 14 isoform X1 [K04441; EC 2.7.11.24]
  MAPK13 (122490350): mitogen-activated protein kinase 13 isoform X1 [K04441; EC 2.7.11.24]
  JAK2 (122475044): tyrosine-protein kinase JAK2 isoform X1 [K04447; EC 2.7.10.2]
  JUN (122480569): transcription factor AP-1 [K04448]
  IL1B (122497169): interleukin-1 beta [K04519]
  IFNG (122473187): interferon gamma [K04687]
  MYD88 (122492160): myeloid differentiation primary response protein MyD88 [K04729]
  IRAK1 (122477987): interleukin-1 receptor-associated kinase 1 isoform X1 [K04730; EC 2.7.11.1]
  IRAK4 (122473209): interleukin-1 receptor-associated kinase 4 isoform X1 [K04733; EC 2.7.11.1]
  NFKBIA (122469008): NF-kappa-B inhibitor alpha [K04734]
  RELA (122484468): transcription factor p65 [K04735]
  IFNGR1 (122490015): interferon gamma receptor 1 [K05132]
  IFNGR2 (122491220): interferon gamma receptor 2 [K05133]
  IL12A (122491789): interleukin-12 subunit alpha [K05406]
  IL12B (122493041): interleukin-12 subunit beta [K05425]
  IL4 (122472844): interleukin-4 [K05430]
  IL10 (122475789): interleukin-10 [K05443]
  PTPN6 (122472392): tyrosine-protein phosphatase non-receptor type 6 isoform X1 [K05697; EC 3.1.3.48]
  ITGB1 (122473976): integrin beta-1 isoform X1 [K05719]
  ITGAM (122471411): integrin alpha-M isoform X1 [K06461]
  122475698: low affinity immunoglobulin gamma Fc region receptor III-like isoform X1 [K06463]
  ITGB2 (122491083): integrin beta-2 [K06464]
  ITGA4 (122481525): integrin alpha-4 [K06483]
  FCGR1A (122481082): LOW QUALITY PROTEIN: high affinity immunoglobulin gamma Fc receptor I [K06498]
  122489381: HLA class II histocompatibility antigen, DM beta chain isoform X1 [K06752]
  122489382: HLA class II histocompatibility antigen, DM alpha chain [K06752]
  122489383: HLA class II histocompatibility antigen, DO alpha chain [K06752]
  122469619: immunoglobulin delta heavy chain-like [K06856]
  122494596: cytochrome b-245 light chain [K08009]
  NCF2 (122475879): neutrophil cytosol factor 2 [K08010]
  NCF1 (122471366): neutrophil cytosol factor 1 isoform X1 [K08011]
  NCF4 (122472695): neutrophil cytosol factor 4 [K08012]
  TLR2 (122475284): toll-like receptor 2 [K10159]
  TLR4 (122475419): toll-like receptor 4 isoform X1 [K10160]
  JAK1 (122480600): tyrosine-protein kinase JAK1 [K11217; EC 2.7.10.2]
  STAT1 (122481579): signal transducer and activator of transcription 1-alpha/beta [K11220]
  PTGS2 (122475760): prostaglandin G/H synthase 2 [K11987; EC 1.14.99.1]
  NOS2 (122485185): LOW QUALITY PROTEIN: nitric oxide synthase, inducible [K13241; EC 1.14.13.39]
  TGFB1 (122494005): transforming growth factor beta-1 proprotein isoform X1 [K13375]
  TGFB2 (122476025): transforming growth factor beta-2 proprotein isoform X1 [K13376]
  TGFB3 (122469354): transforming growth factor beta-3 proprotein isoform X1 [K13377]
  MARCKSL1 (122480239): MARCKS-related protein [K13536]
  PRKCB (122471545): protein kinase C beta type isoform X1 [K19662; EC 2.7.11.13]
  CYBB (122476847): cytochrome b-245 heavy chain [K21421; EC 1.-.-.-]

Name of this pathway: Leishmaniasis - Prionailurus bengalensis (leopard cat)
KEGG pathway pbg05140
Class: Human Diseases > Infectious disease: parasitic
